Lipid metabolism > glycerolipid biosynthesis > phosphatidylethanolamine > CDP-ethanolamine pathway > CTP:phosphorylethanolamine cytidylyltransferase
Oryza sativa ssp. japonica, MapMan bin assignment (PLAZA 5.0)

Identifier: 5.2.4.1.3
Parent bin: Lipid metabolism > glycerolipid biosynthesis > phosphatidylethanolamine > CDP-ethanolamine pathway

Genes assigned to this bin (4):
- LOC4349636 (ethanolamine-phosphate cytidylyltransferase)
- LOC4344972 (ethanolamine-phosphate cytidylyltransferase)
- LOC4348512 (ethanolamine-phosphate cytidylyltransferase)
- Os12g0121300
